Organism: Sphingomonas hengshuiensis. Proteins placed by automatic annotation (unreviewed entries).

Member: 3-hydroxyisobutyrate dehydrogenase (EC 1.1.1.31). Genes: TS85_15480 (A0A7U4J9U8)
  3-hydroxy-2-methylpropanoate + NAD(+) = 2-methyl-3-oxopropanoate + NADH + H(+) [RHEA:17681]

Pathway: L-valine degradation (amino-acid degradation) in Sphingomonas hengshuiensis.
